Galactose metabolism in Nocardioides psychrotolerans

Class: Carbohydrate metabolism. Proteins placed by automatic annotation (unreviewed entries).

Member: UDP-glucose 4-epimerase (EC 5.1.3.2). Genes: SAMN05216561_1178 (A0A1I3N4Z2)
  UDP-alpha-D-glucose = UDP-alpha-D-galactose [RHEA:22168]
